Organism: Xenopus tropicalis

Inferred computationally, by protein orthology, from the curated human pathway; names of forms and residue numbers follow that pathway's proteins.

Steps:

Step 1. Formation of RAD50:MRE11 complex
Inputs: RAD50 + mre11
Outputs: RAD50:MRE11A
Compartment: nucleoplasm
Where:
  RAD50:MRE11A = complex of RAD50, mre11
PMID: 9651580, 8756642

Members (2): mre11, rad50

These steps make up the pathway: Sensing of DNA Double Strand Breaks
Reactome R-XTR-5693548

Parent pathway: DNA Double Strand Break Response

PMID: 17923702, 12427531, 16141325, 15790808, 20965415, 12034743, 12556884